Gut microbiome atlas model msp_0081: Chloroalkane and chloroalkene degradation
Organism: unclassified Prevotella (metagenomic species pangenome msp_0081)
3 reactions.
The model file names no subsystems; reactions are grouped by the subsystem or pathway that their identifiers have in BiGG, VMH, KEGG or MetaCyc, so a group may be only a fragment of its pathway.

reaction | equation | compartment | EC | gene rule | PMID
rxn06926 | H2O + ATP + H+ + Ethyne + Reducedferredoxin <=> ADP + Phosphate + Ethylene + Oxidizedferredoxin | cytosol | 1.18.6.1 | - | -
rxn14054: trans-3-Chloro-2-propene-1-ol:NAD+ oxidoreductase | NAD + trans-3-Chloro-2-propene-1-ol <=> NADH + H+ + 3-Chloroallyl aldehyde | cytosol | 1.1.1.1 | - | -
rxn14089: cis-3-Chloro-2-propene-1-ol:NAD+ oxidoreductase | NAD + cis-3-Chloro-2-propene-1-ol <=> NADH + H+ + cis-3-Chloroallyl aldehyde | cytosol | 1.1.1.1 | - | -